One subsystem of EMBL GEMs Demequina flava NBRC 105854, a genome-scale metabolic model of Demequina flava NBRC 105854: 68 reactions and 24 genes.
The model file names no subsystems; reactions are grouped by the subsystem or pathway that their identifiers have in BiGG, VMH, KEGG or MetaCyc, so a group may be only a fragment of its pathway.

1. 1,2 diacylglycerol transport via flipping (periplasm to cytoplasm, n-C12:0)
   1,2-Diacyl-sn-glycerol (didodecanoyl, n-C12:0) [periplasm] → 1,2-Diacyl-sn-glycerol (didodecanoyl, n-C12:0) [cytosol]

2. 1,2 diacylglycerol transport via flipping (periplasm to cytoplasm, n-C14:0)
   1,2-Diacyl-sn-glycerol (ditetradecanoyl, n-C14:0) [periplasm] → 1,2-Diacyl-sn-glycerol (ditetradecanoyl, n-C14:0) [cytosol]

3. 1,2 diacylglycerol transport via flipping (periplasm to cytoplasm, n-C14:1)
   1,2-Diacyl-sn-glycerol (ditetradec-7-enoyl, n-C14:1) [periplasm] → 1,2-Diacyl-sn-glycerol (ditetradec-7-enoyl, n-C14:1) [cytosol]

4. 1,2 diacylglycerol transport via flipping (periplasm to cytoplasm, n-C16:0)
   1,2-Diacyl-sn-glycerol (dihexadecanoyl, n-C16:0) [periplasm] → 1,2-Diacyl-sn-glycerol (dihexadecanoyl, n-C16:0) [cytosol]

5. 1,2 diacylglycerol transport via flipping (periplasm to cytoplasm, n-C16:1)
   1,2-Diacyl-sn-glycerol (dihexadec-9-enoyl, n-C16:1) [periplasm] → 1,2-Diacyl-sn-glycerol (dihexadec-9-enoyl, n-C16:1) [cytosol]

6. 1,2 diacylglycerol transport via flipping (periplasm to cytoplasm, n-C18:0)
   1,2-Diacyl-sn-glycerol (dioctadecanoyl, n-C18:0) [periplasm] → 1,2-Diacyl-sn-glycerol (dioctadecanoyl, n-C18:0) [cytosol]

7. 1,2 diacylglycerol transport via flipping (periplasm to cytoplasm, n-C18:1)
   1,2-Diacyl-sn-glycerol (dioctadec-11-enoyl, n-C18:1) [periplasm] → 1,2-Diacyl-sn-glycerol (dioctadec-11-enoyl, n-C18:1) [cytosol]

8. 2-Acyl-sn-glycero-3-phosphoethanolamine (n-C12:0) transporter via facilitated diffusion (periplasm)
   2-Acyl-sn-glycero-3-phosphoethanolamine (n-C12:0) [periplasm] → 2-Acyl-sn-glycero-3-phosphoethanolamine (n-C12:0) [cytosol]

9. 2-Acyl-sn-glycero-3-phosphoethanolamine (n-C14:0) transporter via facilitated diffusion (periplasm)
   2-Acyl-sn-glycero-3-phosphoethanolamine (n-C14:0) [periplasm] → 2-Acyl-sn-glycero-3-phosphoethanolamine (n-C14:0) [cytosol]

10. 2-Acyl-sn-glycero-3-phosphoethanolamine (n-C14:1) transporter via facilitated diffusion (periplasm)
   2-Acyl-sn-glycero-3-phosphoethanolamine (n-C14:1) [periplasm] → 2-Acyl-sn-glycero-3-phosphoethanolamine (n-C14:1) [cytosol]

11. 2-Acyl-sn-glycero-3-phosphoethanolamine (n-C18:0) transporter via facilitated diffusion (periplasm)
   2-Acyl-sn-glycero-3-phosphoethanolamine (n-C18:0) [periplasm] → 2-Acyl-sn-glycero-3-phosphoethanolamine (n-C18:0) [cytosol]

12. 2-Acyl-sn-glycero-3-phosphoethanolamine (n-C18:1) transporter via facilitated diffusion (periplasm)
   2-Acyl-sn-glycero-3-phosphoethanolamine (n-C18:1) [periplasm] → 2-Acyl-sn-glycero-3-phosphoethanolamine (n-C18:1) [cytosol]

13. Adenine transport via proton symport (reversible) (periplasm)
   Adenine [periplasm] + H+ [periplasm] ⇌ Adenine [cytosol] + H+ [cytosol]
   Genes: WP_061961004.1

14. Arsenite transporter via sodium antiport (periplasm)
   Arsenite [cytosol] + Sodium [periplasm] → Sodium [cytosol] + Arsenite [periplasm]
   Genes: WP_061962121.1

15. Choline transport via proton symport (periplasm)
   Choline [periplasm] + H+ [periplasm] → Choline [cytosol] + H+ [cytosol]
   Genes: WP_082096050.1

16. D-arabinose transport via proton antiport (periplasm)
   H+ [periplasm] + D Arabinose [cytosol] → H+ [cytosol] + D Arabinose [periplasm]
   Genes: WP_061962084.1 or WP_082095987.1

17. Iron (II) transport via ABC system (GTP) (periplasm)
   GTP [cytosol] + H2O [cytosol] + Fe2+ [periplasm] → Fe2+ [cytosol] + GDP [cytosol] + H+ [cytosol] + Phosphate [cytosol]
   Genes: WP_061962374.1

18. Iron (III) transport via ABC system (GTP) (periplasm)
   GTP [cytosol] + H2O [cytosol] + Fe3+ [periplasm] → Fe3+ [cytosol] + GDP [cytosol] + H+ [cytosol] + Phosphate [cytosol]
   Genes: WP_061962374.1

19. Sn-glycerol-3-phosphoethanolamine transport via ABC system (periplasm)
   ATP [cytosol] + H2O [cytosol] + Sn-Glycero-3-phosphoethanolamine [periplasm] → ADP [cytosol] + Sn-Glycero-3-phosphoethanolamine [cytosol] + H+ [cytosol] + Phosphate [cytosol]
   Genes: WP_061961161.1 and WP_061961827.1 and WP_061962537.1 and WP_061962538.1

20. D-gluconate transport via proton symport, reversible (periplasm)
   D-Gluconate [periplasm] + H+ [periplasm] ⇌ D-Gluconate [cytosol] + H+ [cytosol]

21. D-glucose transport in via proton symport (periplasm)
   D-Glucose [periplasm] + H+ [periplasm] → D-Glucose [cytosol] + H+ [cytosol]
   Genes: WP_061961006.1

22. Sn-Glycerol 3-phosphate transport via ABC system (periplasm), EC 3.6.3.20
   ATP [cytosol] + H2O [cytosol] + Glycerol 3-phosphate [periplasm] → ADP [cytosol] + Glycerol 3-phosphate [cytosol] + H+ [cytosol] + Phosphate [cytosol]
   Genes: WP_061961161.1 and WP_061961827.1 and WP_061962537.1 and WP_061962538.1

23. Glycerol transport via channel (periplasm)
   Glycerol [cytosol] ⇌ Glycerol [periplasm]
   Genes: none (spontaneous)

24. H2O transport via diffusion (periplasm)
   H2O [periplasm] ⇌ H2O [cytosol]
   Genes: WP_082095972.1 (can also be spontaneous)

25. Hexanoate transport via proton symport, reversible (periplasm)
   H+ [periplasm] + Hexanoate (n-C6:0) [periplasm] ⇌ H+ [cytosol] + Hexanoate (n-C6:0) [cytosol]

26. Lactose transport via proton aniport (periplasm)
   Lactose [cytosol] + H+ [periplasm] → H+ [cytosol] + Lactose [periplasm]
   Genes: WP_061962084.1

27. Manganese (Mn+2) transport in via proton symport (periplasm)
   H+ [periplasm] + Mn2+ [periplasm] → H+ [cytosol] + Mn2+ [cytosol]
   Genes: WP_061961408.1 and WP_061961409.1 and WP_061961410.1

28. Phosphatidate transport via ABC system (n-C12:0, periplasm)
   ATP [cytosol] + H2O [cytosol] + 1,2-didodecanoyl-sn-glycerol 3-phosphate [cytosol] → ADP [cytosol] + H+ [cytosol] + Phosphate [cytosol] + 1,2-didodecanoyl-sn-glycerol 3-phosphate [periplasm]
   Genes: WP_061960584.1 or WP_082096135.1

29. Phosphatidate transport via ABC system (n-C14:0, periplasm)
   ATP [cytosol] + H2O [cytosol] + 1,2-ditetradecanoyl-sn-glycerol 3-phosphate [cytosol] → ADP [cytosol] + H+ [cytosol] + Phosphate [cytosol] + 1,2-ditetradecanoyl-sn-glycerol 3-phosphate [periplasm]
   Genes: WP_061960584.1 or WP_082096135.1

30. Phosphatidate transport via ABC system (n-C14:1, periplasm)
   ATP [cytosol] + H2O [cytosol] + 1,2-ditetradec-7-enoyl-sn-glycerol 3-phosphate [cytosol] → ADP [cytosol] + H+ [cytosol] + Phosphate [cytosol] + 1,2-ditetradec-7-enoyl-sn-glycerol 3-phosphate [periplasm]
   Genes: WP_061960584.1 or WP_082096135.1

31. Phosphatidate transport via ABC system (n-C16:0, periplasm)
   ATP [cytosol] + H2O [cytosol] + 1,2-dihexadecanoyl-sn-glycerol 3-phosphate [cytosol] → ADP [cytosol] + H+ [cytosol] + Phosphate [cytosol] + 1,2-dihexadecanoyl-sn-glycerol 3-phosphate [periplasm]
   Genes: WP_061960584.1 or WP_082096135.1

32. Phosphatidate transport via ABC system (n-C16:1, periplasm)
   ATP [cytosol] + H2O [cytosol] + 1,2-dihexadec-9-enoyl-sn-glycerol 3-phosphate [cytosol] → ADP [cytosol] + H+ [cytosol] + Phosphate [cytosol] + 1,2-dihexadec-9-enoyl-sn-glycerol 3-phosphate [periplasm]
   Genes: WP_061960584.1 or WP_082096135.1

33. Phosphatidate transport via ABC system (n-C18:0, periplasm)
   ATP [cytosol] + H2O [cytosol] + 1,2-dioctadecanoyl-sn-glycerol 3-phosphate [cytosol] → ADP [cytosol] + H+ [cytosol] + Phosphate [cytosol] + 1,2-dioctadecanoyl-sn-glycerol 3-phosphate [periplasm]
   Genes: WP_061960584.1 or WP_082096135.1

34. Phosphatidate transport via ABC system (n-C18:1, periplasm)
   ATP [cytosol] + H2O [cytosol] + 1,2-dioctadec-11-enoyl-sn-glycerol 3-phosphate [cytosol] → ADP [cytosol] + H+ [cytosol] + Phosphate [cytosol] + 1,2-dioctadec-11-enoyl-sn-glycerol 3-phosphate [periplasm]
   Genes: WP_061960584.1 or WP_082096135.1

35. Phosphatidylethanolamine transport via ABC system (n-C12:0, periplasm)
   ATP [cytosol] + H2O [cytosol] + Phosphatidylethanolamine (didodecanoyl, n-C12:0) [cytosol] → ADP [cytosol] + H+ [cytosol] + Phosphate [cytosol] + Phosphatidylethanolamine (didodecanoyl, n-C12:0) [periplasm]
   Genes: WP_061960584.1 or WP_082096135.1

36. Phosphatidylethanolamine transport via ABC system (n-C14:0, periplasm)
   ATP [cytosol] + H2O [cytosol] + Phosphatidylethanolamine (ditetradecanoyl, n-C14:0) [cytosol] → ADP [cytosol] + H+ [cytosol] + Phosphate [cytosol] + Phosphatidylethanolamine (ditetradecanoyl, n-C14:0) [periplasm]
   Genes: WP_061960584.1 or WP_082096135.1

37. Phosphatidylethanolamine transport via ABC system (n-C14:1, periplasm)
   ATP [cytosol] + H2O [cytosol] + Phosphatidylethanolamine (ditetradec-7-enoyl, n-C14:1) [cytosol] → ADP [cytosol] + H+ [cytosol] + Phosphate [cytosol] + Phosphatidylethanolamine (ditetradec-7-enoyl, n-C14:1) [periplasm]
   Genes: WP_061960584.1 or WP_082096135.1

38. Phosphatidylethanolamine transport via ABC system (n-C16:0, periplasm)
   ATP [cytosol] + H2O [cytosol] + Phosphatidylethanolamine (dihexadecanoyl, n-C16:0) [cytosol] → ADP [cytosol] + H+ [cytosol] + Phosphate [cytosol] + Phosphatidylethanolamine (dihexadecanoyl, n-C16:0) [periplasm]
   Genes: WP_061960584.1 or WP_082096135.1

39. Phosphatidylethanolamine transport via ABC system (n-C18:0, periplasm)
   ATP [cytosol] + H2O [cytosol] + Phosphatidylethanolamine (dioctadecanoyl, n-C18:0) [cytosol] → ADP [cytosol] + H+ [cytosol] + Phosphate [cytosol] + Phosphatidylethanolamine (dioctadecanoyl, n-C18:0) [periplasm]
   Genes: WP_061960584.1 or WP_082096135.1

40. Phosphatidylethanolamine transport via ABC system (n-C18:1, periplasm)
   ATP [cytosol] + H2O [cytosol] + Phosphatidylethanolamine (dioctadec-11-enoyl, n-C18:1) [cytosol] → ADP [cytosol] + H+ [cytosol] + Phosphate [cytosol] + Phosphatidylethanolamine (dioctadec-11-enoyl, n-C18:1) [periplasm]
   Genes: WP_061960584.1 or WP_082096135.1

41. Phosphatidylglycerol transport via ABC system (n-C12:0, periplasm)
   ATP [cytosol] + H2O [cytosol] + Phosphatidylglycerol (didodecanoyl, n-C12:0) [cytosol] → ADP [cytosol] + H+ [cytosol] + Phosphate [cytosol] + Phosphatidylglycerol (didodecanoyl, n-C12:0) [periplasm]
   Genes: WP_061960584.1 or WP_082096135.1

42. Phosphatidylglycerol transport via ABC system (n-C14:0, periplasm)
   ATP [cytosol] + H2O [cytosol] + Phosphatidylglycerol (ditetradecanoyl, n-C14:0) [cytosol] → ADP [cytosol] + H+ [cytosol] + Phosphate [cytosol] + Phosphatidylglycerol (ditetradecanoyl, n-C14:0) [periplasm]
   Genes: WP_061960584.1 or WP_082096135.1

43. Phosphatidylglycerol transport via ABC system (n-C14:1, periplasm)
   ATP [cytosol] + H2O [cytosol] + Phosphatidylglycerol (ditetradec-7-enoyl, n-C14:1) [cytosol] → ADP [cytosol] + H+ [cytosol] + Phosphate [cytosol] + Phosphatidylglycerol (ditetradec-7-enoyl, n-C14:1) [periplasm]
   Genes: WP_061960584.1 or WP_082096135.1

44. Phosphatidylglycerol transport via ABC system (n-C16:0, periplasm)
   ATP [cytosol] + H2O [cytosol] + Phosphatidylglycerol (dihexadecanoyl, n-C16:0) [cytosol] → ADP [cytosol] + H+ [cytosol] + Phosphate [cytosol] + Phosphatidylglycerol (dihexadecanoyl, n-C16:0) [periplasm]
   Genes: WP_061960584.1 or WP_082096135.1

45. Phosphatidylglycerol transport via ABC system (n-C16:1, periplasm)
   ATP [cytosol] + H2O [cytosol] + Phosphatidylglycerol (dihexadec-9-enoyl, n-C16:1) [cytosol] → ADP [cytosol] + H+ [cytosol] + Phosphate [cytosol] + Phosphatidylglycerol (dihexadec-9-enoyl, n-C16:1) [periplasm]
   Genes: WP_061960584.1 or WP_082096135.1

46. Phosphatidylglycerol transport via ABC system (n-C18:0, periplasm)
   ATP [cytosol] + H2O [cytosol] + Phosphatidylglycerol (dioctadecanoyl, n-C18:0) [cytosol] → ADP [cytosol] + H+ [cytosol] + Phosphate [cytosol] + Phosphatidylglycerol (dioctadecanoyl, n-C18:0) [periplasm]
   Genes: WP_061960584.1 or WP_082096135.1

47. Phosphatidylglycerol transport via ABC system (n-C18:1, periplasm)
   ATP [cytosol] + H2O [cytosol] + Phosphatidylglycerol (dioctadec-11-enoyl, n-C18:1) [cytosol] → ADP [cytosol] + H+ [cytosol] + Phosphate [cytosol] + Phosphatidylglycerol (dioctadec-11-enoyl, n-C18:1) [periplasm]
   Genes: WP_061960584.1 or WP_082096135.1

48. Phosphatidylglycerophosphate transport via ABC system (n-C12:0, periplasm)
   ATP [cytosol] + H2O [cytosol] + Phosphatidylglycerophosphate (didodecanoyl, n-C12:0) [cytosol] → ADP [cytosol] + H+ [cytosol] + Phosphate [cytosol] + Phosphatidylglycerophosphate (didodecanoyl, n-C12:0) [periplasm]
   Genes: WP_061960584.1 or WP_082096135.1

49. Phosphatidylglycerophosphate transport via ABC system (n-C14:0, periplasm)
   ATP [cytosol] + H2O [cytosol] + Phosphatidylglycerophosphate (ditetradecanoyl, n-C14:0) [cytosol] → ADP [cytosol] + H+ [cytosol] + Phosphate [cytosol] + Phosphatidylglycerophosphate (ditetradecanoyl, n-C14:0) [periplasm]
   Genes: WP_061960584.1 or WP_082096135.1

50. Phosphatidylglycerophosphate transport via ABC system (n-C14:1, periplasm)
   ATP [cytosol] + H2O [cytosol] + Phosphatidylglycerophosphate (ditetradec-7-enoyl, n-C14:1) [cytosol] → ADP [cytosol] + H+ [cytosol] + Phosphate [cytosol] + Phosphatidylglycerophosphate (ditetradec-7-enoyl, n-C14:1) [periplasm]
   Genes: WP_061960584.1 or WP_082096135.1

51. Phosphatidylglycerophosphate transport via ABC system (n-C16:0, periplasm)
   ATP [cytosol] + H2O [cytosol] + Phosphatidylglycerophosphate (dihexadecanoyl, n-C16:0) [cytosol] → ADP [cytosol] + H+ [cytosol] + Phosphate [cytosol] + Phosphatidylglycerophosphate (dihexadecanoyl, n-C16:0) [periplasm]
   Genes: WP_061960584.1 or WP_082096135.1

52. Phosphatidylglycerophosphate transport via ABC system (n-C16:1, periplasm)
   ATP [cytosol] + H2O [cytosol] + Phosphatidylglycerophosphate (dihexadec-9-enoyl, n-C16:1) [cytosol] → ADP [cytosol] + H+ [cytosol] + Phosphate [cytosol] + Phosphatidylglycerophosphate (dihexadec-9-enoyl, n-C16:1) [periplasm]
   Genes: WP_061960584.1 or WP_082096135.1

53. Phosphatidylglycerophosphate transport via ABC system (n-C18:0, periplasm)
   ATP [cytosol] + H2O [cytosol] + Phosphatidylglycerophosphate (dioctadecanoyl, n-C18:0) [cytosol] → ADP [cytosol] + H+ [cytosol] + Phosphate [cytosol] + Phosphatidylglycerophosphate (dioctadecanoyl, n-C18:0) [periplasm]
   Genes: WP_061960584.1 or WP_082096135.1

54. Phosphatidylglycerophosphate transport via ABC system (n-C18:1, periplasm)
   ATP [cytosol] + H2O [cytosol] + Phosphatidylglycerophosphate (dioctadec-11-enoyl, n-C18:1) [cytosol] → ADP [cytosol] + H+ [cytosol] + Phosphate [cytosol] + Phosphatidylglycerophosphate (dioctadec-11-enoyl, n-C18:1) [periplasm]
   Genes: WP_061960584.1 or WP_082096135.1

55. Inorganic diphosphatase (one proton translocation) (periplasm), EC 3.6.1.1
   H2O [cytosol] + Diphosphate [cytosol] → 2 Phosphate [cytosol] + H+ [periplasm]
   Genes: WP_061961539.1

56. Putrescine transport via ABC system (periplasm), EC 3.6.3.31
   ATP [cytosol] + H2O [cytosol] + Putrescine [periplasm] → ADP [cytosol] + H+ [cytosol] + Phosphate [cytosol] + Putrescine [cytosol]
   Genes: WP_061962331.1

57. Putrescine/ornithine antiporter (periplasm)
   Ornithine [cytosol] + Putrescine [periplasm] ⇌ Putrescine [cytosol] + Ornithine [periplasm]

58. Arginine/ornithine antiporter (periplasm)
   Ornithine [cytosol] + L-Arginine [periplasm] ⇌ L-Arginine [cytosol] + Ornithine [periplasm]
   Genes: WP_082096216.1

59. L-arginine transport out via proton antiport (cytoplasm to periplasm)
   L-Arginine [cytosol] + H+ [periplasm] → H+ [cytosol] + L-Arginine [periplasm]
   Genes: WP_061960930.1

60. D-ribose transport via ABC system (periplasm), EC 3.6.3.17
   ATP [cytosol] + H2O [cytosol] + D-Ribose [periplasm] → ADP [cytosol] + H+ [cytosol] + Phosphate [cytosol] + D-Ribose [cytosol]
   Genes: WP_061961754.1

61. Arsenate reversible transport via symport (periplasm)
   H+ [periplasm] + Arsenate [periplasm] ⇌ Arsenate [cytosol] + H+ [cytosol]

62. Arsenate transporter via sodium antiport (periplasm)
   Arsenate [cytosol] + Sodium [periplasm] → Sodium [cytosol] + Arsenate [periplasm]
   Genes: WP_061962121.1

63. L-lysine transport in via proton symport (periplasm)
   H+ [periplasm] + L-Lysine [periplasm] → H+ [cytosol] + L-Lysine [cytosol]

64. L-lysine transport out via proton antiport (cytoplasm to periplasm)
   L-Lysine [cytosol] + H+ [periplasm] → H+ [cytosol] + L-Lysine [periplasm]
   Genes: WP_061960930.1

65. Melibiose transport in via symport (periplasm)
   H+ [periplasm] + Melibiose [periplasm] → H+ [cytosol] + Melibiose [cytosol]
   Genes: WP_061962483.1

66. Melibiose transport in via antiport (periplasm)
   Melibiose [cytosol] + H+ [periplasm] → H+ [cytosol] + Melibiose [periplasm]
   Genes: WP_061962084.1

67. L-threonine efflux transport via proton antiport (periplasm)
   L-Threonine [cytosol] + H+ [periplasm] → H+ [cytosol] + L-Threonine [periplasm]
   Genes: WP_061962506.1

68. L-threonine reversible transport via proton symport (periplasm)
   H+ [periplasm] + L-Threonine [periplasm] ⇌ H+ [cytosol] + L-Threonine [cytosol]

Subsystem: Transport, Inner Membrane